Path2Models BMID000000142098: Streptomycin biosynthesis
Organism: Mycobacterium liflandii (strain 128FXT)
8 reactions and 10 genes.
The model assigns no subsystems; reactions are grouped by the KEGG pathway of their KEGG reaction, so a group may be only a fragment of its pathway. Arrows are two-way because the pipeline did not curate directions.

- H(+) + beta-D-glucose 6-phosphate(2-) + ADP ⇌ ATP + D-glucopyranose in the intracellular. ATP:D-glucose 6-phosphotransferase (EC 2.7.1.1, 2.7.1.2), encoded by MULP_01106. KEGG R00299.
- beta-D-glucose 6-phosphate(2-) ⇌ 1D-myo-inositol 3-phosphate(2-) in the intracellular. 1D-myo-inositol-3-phosphate lyase (isomerizing) (EC 5.5.1.4), encoded by MULP_00060 or MULP_03105. KEGG R07324.
- H2O + 1D-myo-inositol 3-phosphate(2-) ⇌ myo-inositol + phosphate in the intracellular. 1D-myo-Inositol 3-phosphate phosphohydrolase (EC 3.1.3.25), encoded by MULP_02184 or MULP_03221. KEGG R01187.
- H(+) + dTDP-4-dehydro-6-deoxy-L-mannose(2-) + NADPH ⇌ NADP(+) + dTDP-6-deoxy-beta-L-mannose in the intracellular. dTDP-6-deoxy-L-talose:NADP+ 4-oxidoreductase (EC 1.1.1.133, 1.1.1.134), encoded by MULP_01436. KEGG R02776, R02777.
- dTDP-4-dehydro-6-deoxy-L-mannose(2-) ⇌ dTDP-4-dehydro-6-deoxy-alpha-D-glucose in the intracellular. dTDP-4-dehydro-6-deoxy-D-glucose 3,5-epimerase (EC 5.1.3.13), encoded by MULP_01213. KEGG R06514.
- H2O + dTDP-4-dehydro-6-deoxy-alpha-D-glucose ⇌ dTDP-alpha-D-glucose in the intracellular. dTDPglucose 4,6-hydro-lyase (EC 4.2.1.46), encoded by MULP_01214. KEGG R06513.
- H(+) + diphosphate(3-) + dTDP-alpha-D-glucose ⇌ H(+) + dTTP(3-) + alpha-D-glucose 1-phosphate(2-) in the intracellular. dTTP:alpha-D-glucose-1-phosphate thymidylyltransferase (EC 2.7.7.24, 2.7.7.33), encoded by MULP_00599. KEGG R02328.
- beta-D-glucose 6-phosphate(2-) ⇌ alpha-D-glucose 1-phosphate(2-) in the intracellular. alpha-D-Glucose 1-phosphate 1,6-phosphomutase (EC 5.4.2.2, 5.4.2.5), encoded by MULP_01726. KEGG R08639.

Genes: MULP_01106, MULP_02184, MULP_03221, MULP_00060, MULP_03105, MULP_01436, MULP_01213, MULP_01214, MULP_00599, MULP_01726